Lipoprotein biosynthesis (signal peptide cleavage) in Nocardioides perillae

Class: Protein modification. Proteins placed by automatic annotation (unreviewed entries).

Other members. Genes: lspA (BJ989_002524, A0A7Y9UVA8)
